Organism: Acidomonas methanolica NBRC 104435. Proteins placed by automatic annotation (unreviewed entries).

Other members. Genes: acpP (Amme_031_077, A0A023D4C2)

Pathway: KDO(2)-lipid A biosynthesis (glycolipid biosynthesis) in Acidomonas methanolica NBRC 104435.
